Organism: Arabidopsis thaliana
Source: MapMan bin assignment (Mercator4 X4, Ensembl Plants 39)

Genes assigned to this bin (1):
- DND1 (Cyclic nucleotide-regulated ion channel family protein)

MapMan bin: External stimuli response > temperature > temperature sensors > CNGC2 temperature sensor protein
Identifier: 26.3.1.1
Parent bin: External stimuli response > temperature > temperature sensors
